A KEGG organism pathway
Organism: Alteromonas algae (Prokaryotes > Bacteria > other Gammaproteobacteria > Alteromonas)
Projected from a reference pathway through KEGG orthologs, so not all of it need apply to this organism.
Only part of this genome's gene assignments is listed here.

## Genes
  rnc (ACOJRU_11735): ribonuclease III [K03685; EC 3.1.26.3]
  orn (ACOJRU_02080): oligoribonuclease [K13288; EC 3.1.-.-]

This pathway is Ribosome biogenesis in eukaryotes - Alteromonas algae.
KEGG pathway aale03008
Class: Genetic Information Processing > Translation
